Organism: Acer truncatum
Source: MapMan bin assignment (PLAZA 5.0)

Genes assigned to this bin (1):
- Atru.chr5.2894

MapMan bin: Protein biosynthesis > mRNA quality control > NMD Nonsense-Mediated Decay > SMG1C protein kinase complex > kinase component SMG1
Identifier: 17.3.2.2.1
Parent bin: Protein biosynthesis > mRNA quality control > NMD Nonsense-Mediated Decay > SMG1C protein kinase complex
